Organism: Arcticibacter svalbardensis MN12-7. Proteins placed by automatic annotation (unreviewed entries).

Sub-pathway: ADP-L-glycero-beta-D-manno-heptose from D-glycero-beta-D-manno-heptose 7-phosphate
Step 4 of 4: ADP-glyceromanno-heptose 6-epimerase (EC 5.1.3.20). Genes: hldD (ADIARSV_2431, R9GRG8)
  ADP-D-glycero-beta-D-manno-heptose = ADP-L-glycero-beta-D-manno-heptose [RHEA:17577]

Pathway: ADP-L-glycero-beta-D-manno-heptose biosynthesis (nucleotide-sugar biosynthesis) in Arcticibacter svalbardensis MN12-7.
